MapMan bin: Phytohormone action > signalling peptides > NCRP (non-cysteine-rich-peptide) category > PSY-peptide activity > PSY peptide receptor (PSY-R)
Species: Beta vulgaris subsp. vulgaris
Database: MapMan bin assignment (MapMan store resource 534)
Identifier: 11.10.1.13.2
Parent bin: Phytohormone action > signalling peptides > NCRP (non-cysteine-rich-peptide) category > PSY-peptide activity

Genes assigned to this bin (1):
- bv7_168830_kahd
